Proteus vulgaris isolate 2025CB-00110

Carbohydrate-active enzymes of this genome, by CAZy family (locus or protein name [GenBank protein]).
Taxonomy ID: 585
Lineage: cellular organisms; Bacteria; Pseudomonadati; Pseudomonadota; Gammaproteobacteria; Enterobacterales; Morganellaceae; Proteus
Glycoside Hydrolases (GH) in 25 proteins; GlycosylTransferases (GT) in 41 proteins; Polysaccharide Lyases (PL) in 2 proteins; Carbohydrate Esterases (CE) in 3 proteins; Auxiliary Activitys (AA) in 1 proteins; Carbohydrate-Binding Modules (CBM) in 5 proteins

GH3
  ACQKN9_10925 (NagZ) [XTM85402.1]
GH4
  ACQKN9_16280 [XTM86405.1]
  ACQKN9_02240 [XTM87482.1]
  ACQKN9_18620 [XTM86845.1]
GH8
  ACQKN9_19830 [XTM87050.1]
GH13
  ACQKN9_18025 [XTM86730.1]
GH23
  ACQKN9_10180 [XTM85276.1]
  ACQKN9_13345 (MltF) [XTM85853.1]
  ACQKN9_02985 (SltY) [XTM87625.1]
  ACQKN9_04410 (MltC) [XTM87894.1]
GH23+CBM50+CBM50
  ACQKN9_04125 (MltD) [XTM87842.1]
GH24
  ACQKN9_10695 [XTM85359.1]
  ACQKN9_13650 [XTM85909.1]
GH32
  ACQKN9_15455 [XTM86256.1]
  ACQKN9_08765 [XTM88708.1]
GH33
  ACQKN9_18480 [XTM86817.1]
GH73
  ACQKN9_06425 (FlgJ) [XTM88264.1]
GH102
  ACQKN9_16025 (MltA) [XTM86360.1]
GH103
  ACQKN9_08320 [XTM88625.1]
GH105
  ACQKN9_14590 [XTM86091.1]
GH154
  ACQKN9_14655 [XTM86104.1]
GHnc
  ACQKN9_17170 [XTM86572.1]
  ACQKN9_20260 [XTM89075.1]
GT2
  ACQKN9_12670 [XTM85734.1]
  ACQKN9_10100 (ArnC) [XTM85261.1]
  ACQKN9_00290 [XTM87129.1]
  ACQKN9_16830 [XTM86506.1]
  ACQKN9_00135 [XTM87099.1]
  ACQKN9_00435 [XTM87156.1]
  ACQKN9_19795 (BcsA) [XTM87043.1]
  ACQKN9_14450 (BcsA) [XTM86064.1]
  ACQKN9_00250 [XTM87121.1]
GT4
  ACQKN9_00100 [XTM87093.1]
  ACQKN9_00115 [XTM89064.1]
  ACQKN9_00260 [XTM87123.1]
  ACQKN9_00270 [XTM87125.1]
  ACQKN9_00155 [XTM87103.1]
  ACQKN9_00150 [XTM87102.1]
  ACQKN9_00165 [XTM87105.1]
  ACQKN9_00110 [XTM87095.1]
GT5
  ACQKN9_08855 (GlgA) [XTM88726.1]
GT9
  ACQKN9_00185 (RfaF) [XTM87109.1]
  ACQKN9_00160 [XTM87104.1]
  ACQKN9_00175 [XTM87107.1]
  ACQKN9_00145 (RfaQ) [XTM87101.1]
  ACQKN9_00180 (RfaC) [XTM87108.1]
GT19
  ACQKN9_15860 (LpxB) [XTM86330.1]
GT26
  ACQKN9_00985 (WecG) [XTM87249.1]
GT28
  ACQKN9_14320 (MurG) [XTM86038.1]
GT30
  ACQKN9_00140 (WaaA) [XTM87100.1]
GT35
  ACQKN9_08850 (GlgP) [XTM88725.1]
GT51
  ACQKN9_18970 (MrcA) [XTM86911.1]
  ACQKN9_13225 (PbpC) [XTM85830.1]
  ACQKN9_02800 (MtgA) [XTM87589.1]
  ACQKN9_15625 (PbpC) [XTM86288.1]
GT56
  ACQKN9_00975 [XTM87247.1]
GT83
  ACQKN9_04335 (ArnT) [XTM87880.1]
  ACQKN9_10085 (ArnT) [XTM85258.1]
GT119
  ACQKN9_14325 (FtsW) [XTM86039.1]
  ACQKN9_05000 (MrdB) [XTM87999.1]
GT120
  ACQKN9_00980 (WzyE) [XTM87248.1]
GT121
  ACQKN9_00120 (RfaL) [XTM87096.1]
GT133
  ACQKN9_00265 (fragment) [XTM87124.1]
GTnc
  ACQKN9_00105 [XTM87094.1]
PL8
  ACQKN9_14585 [XTM86090.1]
  ACQKN9_14580 [XTM86089.1]
CE9
  ACQKN9_14605 (NagA) [XTM86094.1]
  ACQKN9_05175 (NagA) [XTM88027.1]
CE11
  ACQKN9_14290 (LpxC) [XTM89026.1]
AA10
  ACQKN9_17105 [XTM86559.1]
CBM48+GH13
  ACQKN9_08870 (GlgB) [XTM88729.1]
  ACQKN9_08865 (GlgX) [XTM88728.1]
CBM50
  ACQKN9_15660 (NlpD) [XTM86295.1]
  ACQKN9_08230 (MepM) [XTM88609.1]